Organism: Triticum dicoccoides
Source: MapMan bin assignment (PLAZA 5.0)

Genes assigned to this bin (3):
- LOC119366163 (mediator of DNA damage checkpoint protein 1)
- LOC119324906 (mediator of DNA damage checkpoint protein 1-like)
- LOC119278514 (mediator of DNA damage checkpoint protein 1-like)

MapMan bin: DNA damage response > homologous recombination repair (HR) > repair factor (MDC1)
Identifier: 14.3.5
Parent bin: DNA damage response > homologous recombination repair (HR)
